Purine metabolism - Haemaphysalis longicornis (longhorned tick)
KEGG pathway hlg00230
Organism: Haemaphysalis longicornis (longhorned tick) (Eukaryotes > Animals > other Arthropods > Chelicerates)
Derived from the reference map by orthology, which does not show that the pathway is active here.
Only part of this genome's gene assignments is listed here.
Class: Metabolism > Nucleotide metabolism

Reactions
5-Phosphoribosylamine => 5'-Phosphoribosylglycinamide. ATP + 5-Phosphoribosylamine + Glycine <=> ADP + Orthophosphate + 5'-Phosphoribosylglycinamide (R04144, EC 6.3.4.13). Catalysed by phosphoribosylamine--glycine ligase / phosphoribosylglycinamide formyltransferase / phosphoribosylformylglycinamidine cyclo-ligase: Gart (144142833).
5'-Phosphoribosylglycinamide => 5'-Phosphoribosyl-N-formylglycinamide. 10-Formyltetrahydrofolate + 5'-Phosphoribosylglycinamide <=> Tetrahydrofolate + 5'-Phosphoribosyl-N-formylglycinamide (R04325, EC 2.1.2.2). Catalysed by phosphoribosylamine--glycine ligase / phosphoribosylglycinamide formyltransferase / phosphoribosylformylglycinamidine cyclo-ligase: Gart.
5'-Phosphoribosyl-N-formylglycinamide => 2-(Formamido)-N1-(5'-phosphoribosyl)acetamidine. ATP + 5'-Phosphoribosyl-N-formylglycinamide + L-Glutamine + H2O <=> ADP + Orthophosphate + 2-(Formamido)-N1-(5'-phosphoribosyl)acetamidine + L-Glutamate (R04463, EC 6.3.5.3). Catalysed by phosphoribosylformylglycinamidine synthase: Pfas (144174380).
2-(Formamido)-N1-(5'-phosphoribosyl)acetamidine => Aminoimidazole ribotide. ATP + 2-(Formamido)-N1-(5'-phosphoribosyl)acetamidine <=> ADP + Orthophosphate + Aminoimidazole ribotide (R04208, EC 6.3.3.1). Catalysed by phosphoribosylamine--glycine ligase / phosphoribosylglycinamide formyltransferase / phosphoribosylformylglycinamidine cyclo-ligase: Gart.
IMP => Inosine. IMP + H2O <=> Inosine + Orthophosphate (R01126, EC 3.1.3.5). Catalysed by 5'-nucleotidase: 144155014, Nt5b (144156030).
AMP => Adenosine. AMP + H2O <=> Adenosine + Orthophosphate (R00183, EC 3.1.3.5). Catalysed by 5'-nucleotidase: 144155014, Nt5b.
Xanthosine 5'-phosphate => GMP. ATP + Xanthosine 5'-phosphate + Ammonia <=> AMP + Diphosphate + GMP (R01230, EC 6.3.5.2). Catalysed by GMP synthase (glutamine-hydrolysing): Bur (144146176).
Xanthosine 5'-phosphate => GMP. ATP + Xanthosine 5'-phosphate + L-Glutamine + H2O <=> AMP + Diphosphate + GMP + L-Glutamate (R01231, EC 6.3.5.2). Catalysed by GMP synthase (glutamine-hydrolysing): Bur.
GMP => Guanosine. GMP + H2O <=> Guanosine + Orthophosphate (R01227, EC 3.1.3.5). Catalysed by 5'-nucleotidase: 144155014, Nt5b.
dAMP <=> Deoxyadenosine. dAMP + H2O <=> Deoxyadenosine + Orthophosphate (R02088, EC 3.1.3.5). Catalysed by 5'-nucleotidase: 144155014, Nt5b.
Adenosine <=> AMP. ATP + Adenosine <=> ADP + AMP (R00185, EC 2.7.1.20). Catalysed by adenosine kinase: 144146093, Adk2 (144158252).
Xanthosine 5'-phosphate => Xanthosine. Xanthosine 5'-phosphate + H2O <=> Xanthosine + Orthophosphate (R02719, EC 3.1.3.5). Catalysed by 5'-nucleotidase: 144155014, Nt5b.
GMP => IMP. IMP + Ammonia + NADP+ <=> GMP + NADPH + H+ (R01134, EC 1.7.1.7). Catalysed by GMP reductase: 144155579.
dGMP <=> Deoxyguanosine. dGMP + H2O <=> Deoxyguanosine + Orthophosphate (R01968, EC 3.1.3.5). Catalysed by 5'-nucleotidase: 144155014, Nt5b.
3',5'-Cyclic GMP => GMP. 3',5'-Cyclic GMP + H2O <=> GMP (R01234, EC 3.1.4.17, 3.1.4.35). Catalysed by retinal rod rhodopsin-sensitive cGMP 3',5'-cyclic phosphodiesterase subunit delta: Prbp (144145565).
ADP-ribose => D-Ribose 5-phosphate. ADP-ribose + H2O <=> AMP + D-Ribose 5-phosphate (R01054, EC 3.6.1.13). Catalysed by ADP-ribose diphosphatase / 8-oxo-dGDP phosphatase / ADP-D-ribose pyrophosphorylase: 144158725.

Modules complete in this genome
De novo purine biosynthesis, PRPP + glutamine => IMP (M00048)
